Organism: Colletotrichum tofieldiae. Proteins placed by automatic annotation (unreviewed entries).

Sub-pathway: L-alpha-aminoadipate from 2-oxoglutarate
Step 1 of 5: homocitrate synthase (EC 2.3.3.14). Genes: CT0861_11410 (A0A166PKZ2)
  acetyl-CoA + 2-oxoglutarate + H2O = (2R)-homocitrate + CoA + H(+) [RHEA:12929]
Step 3 of 5: homoaconitate hydratase (EC 4.2.1.36). Genes: CT0861_05560 (A0A166WAF4)
  (2R,3S)-homoisocitrate = cis-homoaconitate + H2O [RHEA:15485]

Sub-pathway: L-lysine from L-alpha-aminoadipate (fungal route)
Step 1 of 3: L-aminoadipate-semialdehyde dehydrogenase (EC 1.2.1.31); L-2-aminoadipate reductase (EC 1.2.1.95). Genes: CT0861_05157 (A0A166P5F1)
  (S)-2-amino-6-oxohexanoate + NADP(+) + H2O = L-2-aminoadipate + NADPH + 2 H(+) [RHEA:12304]
  (S)-2-amino-6-oxohexanoate + AMP + diphosphate + NADP(+) = L-2-aminoadipate + NADPH + ATP + H(+) [RHEA:46936]
  (S)-2-amino-6-oxohexanoate + NAD(+) + H2O = L-2-aminoadipate + NADH + 2 H(+) [RHEA:12308]
Step 3 of 3: saccharopine dehydrogenase (NAD(+), L-lysine-forming) (EC 1.5.1.7). Genes: CT0861_03885 (A0A161W6G0)
  L-saccharopine + NAD(+) + H2O = L-lysine + 2-oxoglutarate + NADH + H(+) [RHEA:12440]

Pathway: L-lysine biosynthesis via AAA pathway (amino-acid biosynthesis) in Colletotrichum tofieldiae.
